Lysine biosynthesis - Pyricularia grisea
KEGG pathway pgri00300
Organism: Pyricularia grisea (Eukaryotes > Fungi > Ascomycetes > Sordariomycetes)
Projected from a reference pathway through KEGG orthologs, so not all of it need apply to this organism.
Class: Metabolism > Amino acid metabolism

[Lysine biosynthesis, AAA pathway, 2-oxoglutarate => 2-aminoadipate => lysine (module M00030, complete in this genome)]
Step 1: 2-Oxoglutarate + Acetyl-CoA => (R)-2-Hydroxybutane-1,2,4-tricarboxylate. Acetyl-CoA + H2O + 2-Oxoglutarate <=> (R)-2-Hydroxybutane-1,2,4-tricarboxylate + CoA (R00271, EC 2.3.3.14). Catalysed by homocitrate synthase: PgNI_08149.
Step 2: (R)-2-Hydroxybutane-1,2,4-tricarboxylate <=> (Z)-But-1-ene-1,2,4-tricarboxylate. (R)-2-Hydroxybutane-1,2,4-tricarboxylate <=> (Z)-But-1-ene-1,2,4-tricarboxylate + H2O (R03444, EC 4.2.1.-). Catalysed by homoaconitase: PgNI_00226.
Step 3: (Z)-But-1-ene-1,2,4-tricarboxylate <=> Homoisocitrate. Homoisocitrate <=> (Z)-But-1-ene-1,2,4-tricarboxylate + H2O (R04371, EC 4.2.1.36). Catalysed by homoaconitate hydratase: PgNI_01490.
Step 4: Homoisocitrate <=> 2-Oxoadipate. Homoisocitrate + NAD+ <=> 2-Oxoadipate + CO2 + NADH + H+ (R01934, EC 1.1.1.87). Catalysed by homoisocitrate dehydrogenase: PgNI_03934.
Step 5: 2-Oxoadipate <=> L-2-Aminoadipate. L-2-Aminoadipate + 2-Oxoglutarate <=> 2-Oxoadipate + L-Glutamate (R01939, EC 2.6.1.39). Catalysed by aromatic amino acid aminotransferase I / 2-aminoadipate transaminase: PgNI_06329.
Step 6: L-2-Aminoadipate => L-2-Aminoadipate adenylate. L-2-Aminoadipate + ATP <=> L-2-Aminoadipate adenylate + Diphosphate (R03098, EC 1.2.1.95). Catalysed by L-2-aminoadipate reductase: PgNI_10816.
Step 7: L-2-Aminoadipate adenylate => alpha-Aminoadipoyl-S-acyl enzyme. L-2-Aminoadipate adenylate + Holo-Lys2 <=> alpha-Aminoadipoyl-S-acyl enzyme + AMP (R04863, EC 1.2.1.95). Catalysed by L-2-aminoadipate reductase: PgNI_10816.
Step 8: alpha-Aminoadipoyl-S-acyl enzyme => L-2-Aminoadipate 6-semialdehyde. alpha-Aminoadipoyl-S-acyl enzyme + NADPH + H+ <=> L-2-Aminoadipate 6-semialdehyde + Holo-Lys2 + NADP+ (R04390, EC 1.2.1.95). Catalysed by L-2-aminoadipate reductase: PgNI_10816.
Step 9: L-2-Aminoadipate 6-semialdehyde <=> N6-(L-1,3-Dicarboxypropyl)-L-lysine. N6-(L-1,3-Dicarboxypropyl)-L-lysine + NADP+ + H2O <=> L-Glutamate + L-2-Aminoadipate 6-semialdehyde + NADPH + H+ (R02315, EC 1.5.1.10). Catalysed by saccharopine dehydrogenase (NADP+, L-glutamate forming): PgNI_00200.
Step 10: N6-(L-1,3-Dicarboxypropyl)-L-lysine <=> L-Lysine. N6-(L-1,3-Dicarboxypropyl)-L-lysine + NAD+ + H2O <=> L-Lysine + 2-Oxoglutarate + NADH + H+ (R00715, EC 1.5.1.7). Catalysed by saccharopine dehydrogenase (NAD+, L-lysine forming): PgNI_04166.

[Further reactions]
- L-Aspartate => 4-Phospho-L-aspartate. ATP + L-Aspartate <=> ADP + 4-Phospho-L-aspartate (R00480, EC 2.7.2.4). Catalysed by aspartate kinase: PgNI_05957.
- 4-Phospho-L-aspartate => L-Aspartate 4-semialdehyde. L-Aspartate 4-semialdehyde + Orthophosphate + NADP+ <=> 4-Phospho-L-aspartate + NADPH + H+ (R02291, EC 1.2.1.11). Catalysed by aspartate-semialdehyde dehydrogenase: PgNI_10300.
- L-Aspartate 4-semialdehyde => (2S,4S)-4-Hydroxy-2,3,4,5-tetrahydrodipicolinate. L-Aspartate 4-semialdehyde + Pyruvate <=> (2S,4S)-4-Hydroxy-2,3,4,5-tetrahydrodipicolinate + H2O (R10147, EC 4.3.3.7). Catalysed by 4-hydroxy-tetrahydrodipicolinate synthase: PgNI_05460.
- L-Homoserine <=> L-Aspartate 4-semialdehyde. L-Homoserine + NAD+ <=> L-Aspartate 4-semialdehyde + NADH + H+ (R01773, EC 1.1.1.3). Catalysed by homoserine dehydrogenase: PgNI_08225.
- L-Homoserine <=> L-Aspartate 4-semialdehyde. L-Homoserine + NADP+ <=> L-Aspartate 4-semialdehyde + NADPH + H+ (R01775, EC 1.1.1.3). Catalysed by homoserine dehydrogenase: PgNI_08225.

[Modules complete in this genome]
- Lysine biosynthesis, AAA pathway, 2-oxoglutarate => 2-aminoadipate => lysine (M00030)
- Lysine biosynthesis, 2-oxoglutarate => 2-oxoadipate (M00433)
